AGORA2 Lactobacillus gasseri JV V03: Propanoate metabolism
Organism: Lactobacillus gasseri JV V03
9 reactions and 20 genes.
Reactions are grouped by the subsystem they have in other AGORA2 strains.

- 2-Hydroxybutyrate + NAD+ <=> 2-Oxobutanoate + H+ + NADH in the cytoplasm. 2-Hydroxybutyrate:NAD+ Oxidoreductase (EC 1.1.1.27), encoded by HMPREF0514_RS06580 or WP_003648996.1 or LpgJCM5343_RS07615 or LpgJCM5343_RS01325 or HMPREF0514_RS00115 or HMPREF0514_RS08110 or HMPREF0514_RS03855.
- ATP + H+ + Isobutyrate, 2-Methylpropanoate <=> 2-Methylpropanoyl phosphate + ADP in the cytoplasm. ATP:branched-chain-fatty-acid 1-phosphotransferase, encoded by WP_003648930.1.
- CoA + 3-oxopropanoate + NADP+ <=> H+ + Malonyl-CoA + NADPH in the cytoplasm. 3-Oxopropanoate:NADP+ oxidoreductase (decarboxylating, CoA-acetylating), encoded by WP_003648929.1 or HMPREF0514_RS03515.
- Malonyl-CoA + Pyruvate <=> Acetyl-CoA + Oxaloacetate in the cytoplasm. Malonyl CoA pyruvate carboxytransferase, encoded by WP_003648951.1 or HMPREF0514_RS03615.
- Acetyl-CoA + acrylate <=> Acetate + acryloyl-CoA(4-) in the cytoplasm. Acetate--acrylate CoA-transferase, encoded by WP_003649501.1.
- (S)-methylmalonyl-CoA(5-) + Pyruvate <=> Oxaloacetate + Propanoyl-CoA in the cytoplasm. S 2 Methyl 3 oxopropanoyl CoA pyruvate carboxyltransferase, encoded by HMPREF0514_RS03615 or WP_003648951.1.
- choloyl-CoA(4-) + Propanoyl-CoA <=> 3alpha,7alpha,12alpha-trihydroxy-24-oxo-5beta-cholestan-26-oyl-CoA(4-) + CoA in the cytoplasm. Propanoyl-CoA:acetyl-CoA C-acyltransferase, encoded by HMPREF0514_RS03090.
- phosphate + Propanoyl-CoA => CoA + Propanoyl phosphate in the cytoplasm. Phosphate acetyltransferase (EC 2.3.1.8), encoded by HMPREF0514_RS01240 or WP_003648464.1.
- ADP + Propanoyl phosphate <=> ATP + Propionate in the cytoplasm. Propionate kinase (EC 2.7.2.1), encoded by HMPREF0514_RS05735 or WP_003648491.1 or HMPREF0514_RS01380 or WP_003649341.1.